# Protein modification > phosphorylation > TKL protein kinase superfamily > receptor-like protein kinase (RLCK-XII)

Organism: Citrus clementina
Source: MapMan bin assignment (PLAZA 5.0)

Genes assigned to this bin (7):
- LOC18042615 (probable serine/threonine-protein kinase At4g35230)
- LOC18034030 (probable serine/threonine-protein kinase BSK3)
- LOC18047408 (probable serine/threonine-protein kinase At5g41260)
- LOC18034165 (probable serine/threonine-protein kinase At4g35230)
- LOC18049549 (probable serine/threonine-protein kinase At5g41260)
- LOC18039784 (probable serine/threonine-protein kinase BSK3)
- LOC18046914 (probable serine/threonine-protein kinase At4g35230)

Identifier: 18.4.1.42
Parent bin: Protein modification > phosphorylation > TKL protein kinase superfamily
